Organism: Shimia abyssi. Proteins placed by automatic annotation (unreviewed entries).

Sub-pathway: 3,4-dihydroxybenzoate from 3-dehydroquinate
Step 2 of 2: 3-dehydroshikimate dehydratase (EC 4.2.1.118). Genes: CLV88_102489 (A0A2P8FI14)
  3-dehydroshikimate = 3,4-dihydroxybenzoate + H2O [RHEA:24848]

Pathway: 3,4-dihydroxybenzoate biosynthesis (aromatic compound metabolism) in Shimia abyssi.
